Pathway: Protein processing in endoplasmic reticulum - Plasmodium yoelii
KEGG pathway pyo04141
Organism: Plasmodium yoelii (Eukaryotes > Protists > Alveolates > Apicomplexans)
The steps and any description are KEGG's general ones. This genome's genes are matched to them by orthology.
Class: Genetic Information Processing > Folding, sorting and degradation

The endoplasmic reticulum (ER) is a subcellular organelle where proteins are folded with the help of lumenal chaperones. Newly synthesized peptides enter the ER via the sec61 pore and are glycosylated. Correctly folded proteins are packaged into transport vesicles that shuttle them to the Golgi complex. Misfolded proteins are retained within the ER lumen in complex with molecular chaperones. Proteins that are terminally misfolded bind to BiP and are directed toward degradation through the proteasome in a process called ER-associated degradation (ERAD). Accumulation of misfolded proteins in the ER causes ER stress and activates a signaling pathway called the unfolded protein response (UPR). In certain severe situations, however, the protective mechanisms activated by the UPR are not sufficient to restore normal ER function and cells die by apoptosis.

[Interactions and regulation (reference wiring, genes placed by orthology)]
Key: -> activation, -| inhibition, => induced expression, =| repressed expression, --- binding, -+- dissociation, ..> indirect effect, -/- lost interaction, ... state change.
PY17X_1447900 [SEC13]/PY17X_0311500 [SEC31] --- PY17X_0708300 [SEC23]/PY17X_1138600 [SEC24]; PY17X_0718900 [SAR1]
PY17X_0926300 [ERO1L] -> PY17X_0703100 [PDIA1]/PY17X_0915800 [PDIA6]
PY17X_1225600 [NSFL1C] --- PY17X_1119700 [VCP]
PY17X_1108400 [NPLOC4] --- PY17X_1119700 [VCP]; PY17X_0820800 [UFD1]/PY17X_1027100 [UFD1]/PY17X_1242800 [UFD1]

[Genes]
PY17X_0212300: dolichyl-diphosphooligosaccharide--protein glycosyltransferase subunit OST2, putative [K12668]
PY17X_0213500: eukaryotic translation initiation factor 2 subunit alpha [K03237]
PY17X_0307500: protein translocase SEC61 complex subunit gamma [K07342]
PY17X_0311500: protein transport protein SEC31, putative [K14005]
PY17X_0517400: uncharacterized protein [K13989]
PY17X_0605300: ubiquitin-conjugating enzyme E2, putative [K06689; EC 2.3.2.23]
PY17X_0613400: uncharacterized protein [K09503]
PY17X_0703100: protein disulfide isomerase, putative [K09580; EC 5.3.4.1]
PY17X_0708300: protein transport protein SEC23, putative [K14006]
PY17X_0709200: protein transport protein SEC61 subunit beta, putative [K09481]
PY17X_0712100: heat shock protein 70, putative [K03283]
PY17X_0714500: small heat shock protein HSP20, putative [K13993]
PY17X_0718900: small GTP-binding protein sar1, putative [K07953; EC 3.6.5.-]
PY17X_0808000: erythrocyte membrane protein [K09561; EC 2.3.2.27]
PY17X_0808800: heat shock protein 90, putative [K04079]
PY17X_0809400: uncharacterized protein [K03868; EC 2.3.2.32]
PY17X_0820800: ubiquitin fusion degradation protein 1, putative [K14016]
PY17X_0822200: endoplasmic reticulum chaperone BiP, putative [K09490; EC 5.6.1.10]
PY17X_0823800: dolichyl-diphosphooligosaccharide--protein glycosyltransferase subunit WBP1, putative [K12670]
PY17X_0825200: ubiquitin-conjugating enzyme E2, putative [K10575; EC 2.3.2.23]
PY17X_0913300: DnaJ protein, putative [K09518]
PY17X_0915800: thioredoxin [K09584; EC 5.3.4.1]
PY17X_0917900: ubiquitin-like protein, putative [K04523]
PY17X_0926300: endoplasmic reticulum oxidoreductin, putative [K10950; EC 1.8.4.-]
PY17X_0933400: uncharacterized protein [K07151; EC 2.4.99.18]
PY17X_0936200: ubiquitin-like protein Dsk2 [K04523]
PY17X_1009600: conserved protein, unknown function [K09562]
PY17X_1022800: ERAD-associated E3 ubiquitin-protein ligase HRD1, putative [K10601; EC 2.3.2.27]
PY17X_1027100: ubiquitin fusion degradation protein 1, putative [K14016]
PY17X_1108400: uncharacterized protein [K14015]
PY17X_1119700: cell division cycle protein 48 [K13525]
PY17X_1138600: protein transport protein Sec24A, putative [K14007]
PY17X_1144200: suppressor of kinetochore protein 1, putative [K03094]
PY17X_1213300: DNA repair protein RAD23, putative [K10839]
PY17X_1225600: ubiquitin regulatory protein, putative [K14012]
PY17X_1242800: ubiquitin fusion degradation protein 1, putative [K14016]
PY17X_1305800: translocation protein SEC62, putative [K12275]
PY17X_1336500: derlin-1, putative [K13989]
PY17X_1362900: uncharacterized protein [K09486]
PY17X_1364700: uncharacterized protein [K10956]
PY17X_1404600: small heat shock protein, putative [K13993]
PY17X_1419000: uncharacterized protein [K09540]
PY17X_1428600: cullin-1, putative [K03347]
PY17X_1439800: endoplasmin, putative [K09487]
PY17X_1444100: ataxin-3, putative [K11863; EC 3.4.22.-]
PY17X_1447900: protein transport protein SEC13, putative [K14004]

[Compounds on the reference map, across all species]
Calcium cation; (Glc)3 (GlcNAc)2 (Man)9 (Asn)1; (Glc)1 (GlcNAc)2 (Man)9 (Asn)1; (GlcNAc)2 (Man)9 (Asn)1; (GlcNAc)2 (Man)5 (Asn)1; (GlcNAc)2 (Man)8 (Asn)1

[Related pathways]
N-Glycan biosynthesis; Proteasome; Protein export
